MapMan bin: Vesicle trafficking > Golgi-ER retrograde trafficking > protein cargo receptor activities > cargo receptor (PDI-C)
Species: Helianthus annuus
Database: MapMan bin assignment (PLAZA 5.0)
Identifier: 22.2.2.3
Parent bin: Vesicle trafficking > Golgi-ER retrograde trafficking > protein cargo receptor activities

Genes assigned to this bin (4):
- HanXRQChr03g0077341
- HanXRQChr04g0124441
- HanXRQChr11g0337911
- HanXRQChr13g0407701
